# Cell wall organisation > lignin > monolignol glycosylation and deglycosylation

Organism: Tarenaya hassleriana
Source: MapMan bin assignment (PLAZA 5.0)

Cell wall organisation > lignin > monolignol glycosylation and deglycosylation > coniferyl-alcohol glucosyltransferase (2):
- THA.LOC104809847
- THA.LOC104826884

Cell wall organisation > lignin > monolignol glycosylation and deglycosylation > coniferin beta-glucosidase (1):
- THA.LOC104809512

Identifier: 21.6.3
Parent bin: Cell wall organisation > lignin
Child terms with annotated genes: Cell wall organisation > lignin > monolignol glycosylation and deglycosylation > coniferyl-alcohol glucosyltransferase (2); Cell wall organisation > lignin > monolignol glycosylation and deglycosylation > coniferin beta-glucosidase (1)
